FMN biosynthesis in Pseudoalteromonas ulvae

Class: Cofactor biosynthesis. Proteins placed by automatic annotation (unreviewed entries).

Sub-pathway: FMN from riboflavin (ATP route)
Step 1 of 1: riboflavin kinase (EC 2.7.1.26); FAD synthase (EC 2.7.7.2). Genes: B1199_03800 (A0A244CUV2)
  riboflavin + ATP = FMN + ADP + H(+) [RHEA:14357]
  FMN + ATP + H(+) = FAD + diphosphate [RHEA:17237]
